Glycine biosynthesis in Limnobaculum parvum

Class: Amino-acid biosynthesis. Proteins placed by automatic annotation (unreviewed entries).

Sub-pathway: glycine from L-serine
Step 1 of 1: glycine hydroxymethyltransferase (EC 2.1.2.1). Genes: glyA (HYN51_13850, A0A2Y9U0Q7)
  (6R)-5,10-methylene-5,6,7,8-tetrahydrofolate + glycine + H2O = (6S)-5,6,7,8-tetrahydrofolate + L-serine [RHEA:15481]
